Transport, Outer Membrane Porin in Chlamydia psittaci 6BC
Subsystem of EMBL GEMs Chlamydia psittaci 6BC, a genome-scale metabolic model of Chlamydia psittaci 6BC. It holds 53 reactions and 1 gene.
The model file names no subsystems; reactions are grouped by the subsystem or pathway that their identifiers have in BiGG, VMH, KEGG or MetaCyc, so a group may be only a fragment of its pathway.

reaction | equation | compartment | EC | gene rule | PMID
ABUTtex: 4-aminobutyrate transport via diffusion (extracellular to periplasm) | 4-Aminobutanoate [extracellular space] <=> 4-Aminobutanoate [periplasm] | several | - | - | -
ACtex: Acetate transport via diffusion (extracellular to periplasm) | Acetate [extracellular space] <=> Acetate [periplasm] | several | - | G5O_RS10040 | -
AGMtex: Agmatine transport via diffusion (extracellular to periplasm) | Agmatine [extracellular space] <=> Agmatine [periplasm] | several | - | - | -
ASPtex: L-aspartate transport via diffusion (extracellular to periplasm) | L-Aspartate [extracellular space] <=> L-Aspartate [periplasm] | several | - | - | -
BUTtex: Butyrate transport via diffusion (extracellular to periplasm) | Butyrate (n-C4:0) [extracellular space] <=> Butyrate (n-C4:0) [periplasm] | several | - | G5O_RS10040 | -
CA2tex: Calcium (Ca+2) transport via diffusion (extracellular to periplasm) | Calcium [extracellular space] <=> Calcium [periplasm] | several | 3.6.3.8 | G5O_RS10040 | -
CD2tex: Cadmium (Cd+2) transport via diffusion (extracellular to periplasm) | Cadmium [extracellular space] <=> Cadmium [periplasm] | several | - | G5O_RS10040 | -
CLtex: Chloride (Cl-1) transport via diffusion (extracellular to periplasm) | Chloride [extracellular space] <=> Chloride [periplasm] | several | - | G5O_RS10040 | -
CO2tex: CO2 transport via diffusion (extracellular to periplasm) | CO2 [extracellular space] <=> CO2 [periplasm] | several | - | G5O_RS10040 | -
COBALT2tex: Cobalt (Co+2) transport via diffusion (extracellular to periplasm) | Co2+ [extracellular space] <=> Co2+ [periplasm] | several | - | G5O_RS10040 | -
CU2tex: Copper (Cu+2) transport via diffusion (extracellular to periplasm) | Cu2+ [extracellular space] <=> Cu2+ [periplasm] | several | - | G5O_RS10040 | -
ETOHtex: Ethanol transport via diffusion (extracellular to periplasm) | Ethanol [extracellular space] <=> Ethanol [periplasm] | several | - | G5O_RS10040 | -
FE2tex: Iron (II) transport via diffusion (extracellular to periplasm) | Fe2+ [extracellular space] <=> Fe2+ [periplasm] | several | - | G5O_RS10040 | -
FE3tex: Iron (III) transport via diffusion (extracellular to periplasm) | Fe3+ [extracellular space] <=> Fe3+ [periplasm] | several | - | G5O_RS10040 | -
FORtex: Formate transport via diffusion (extracellular to periplasm) | Formate [extracellular space] <=> Formate [periplasm] | several | - | G5O_RS10040 | -
FUMtex: Fumarate transport via diffusion (extracellular to periplasm) | Fumarate [extracellular space] <=> Fumarate [periplasm] | several | - | - | -
G1Ptex: D-glucose 1-phosphate transport via diffusion | D-Glucose 1-phosphate [extracellular space] <=> D-Glucose 1-phosphate [periplasm] | several | - | - | -
G3PEtex: Glycero-3-phosphoethanolamine transport via diffusion (extracellular to periplasm) | Sn-Glycero-3-phosphoethanolamine [extracellular space] <=> Sn-Glycero-3-phosphoethanolamine [periplasm] | several | - | - | -
G3PGtex: Glycerophoglycerol transport via diffusion (extracellular to periplasm) | Glycerophosphoglycerol [extracellular space] <=> Glycerophosphoglycerol [periplasm] | several | - | - | -
GAL1Ptex: D-galactose 1-phosphate transport via diffusion (extracellular to periplasm) | Alpha-D-Galactose 1-phosphate [extracellular space] <=> Alpha-D-Galactose 1-phosphate [periplasm] | several | - | - | -
GALtex: D-galactose transport via diffusion (extracellular to periplasm) | D-Galactose [extracellular space] <=> D-Galactose [periplasm] | several | - | - | -
GLCURtex: D-glucuronat transport via diffusion (extracellular to periplasm) | D-Glucuronate [extracellular space] <=> D-Glucuronate [periplasm] | several | - | G5O_RS10040 | -
GLUtex: L-glutamate transport via diffusion (extracellular to periplasm) | L-Glutamate [extracellular space] <=> L-Glutamate [periplasm] | several | - | - | -
GLYCtex: Glycerol transport via diffusion (extracellular to periplasm) | Glycerol [extracellular space] <=> Glycerol [periplasm] | several | - | G5O_RS10040 | -
H2Otex: H2O transport via diffusion (extracellular to periplasm) | H2O [extracellular space] <=> H2O [periplasm] | several | - | G5O_RS10040 (can also be spontaneous) | -
H2tex: Hydrogen transport via diffusion (extracellular to periplasm) | H2 [extracellular space] <=> H2 [periplasm] | several | - | G5O_RS10040 | -
Htex: Proton transport via diffusion (extracellular to periplasm) | H+ [extracellular space] <=> H+ [periplasm] | several | - | G5O_RS10040 | -
HYXNtex: Hypoxanthine transport via diffusion (extracellular to periplasm) | Hypoxanthine [extracellular space] <=> Hypoxanthine [periplasm] | several | - | G5O_RS10040 | -
ILEtex: L-isoleucine transport via diffusion (extracellular to periplasm) | L-Isoleucine [extracellular space] <=> L-Isoleucine [periplasm] | several | - | G5O_RS10040 | -
Ktex: Potassium transport via diffusion (extracellular to periplasm) | Potassium [extracellular space] <=> Potassium [periplasm] | several | - | G5O_RS10040 | -
LEUtex: L-leucine transport via diffusion (extracellular to periplasm) | L-Leucine [extracellular space] <=> L-Leucine [periplasm] | several | - | G5O_RS10040 | -
LYStex: L-lysine transport via diffusion (extracellular to periplasm) | L-Lysine [extracellular space] <=> L-Lysine [periplasm] | several | - | G5O_RS10040 | -
MEOHtex: Methanol transport via diffusion (extracellular to periplasm) | Methanol [extracellular space] <=> Methanol [periplasm] | several | - | G5O_RS10040 | -
METtex: L-methionine transport via diffusion (extracellular to periplasm) | L-Methionine [extracellular space] <=> L-Methionine [periplasm] | several | - | - | -
MG2tex: Magnesium (Mg+2) transport via diffusion (extracellular to periplasm) | Magnesium [extracellular space] <=> Magnesium [periplasm] | several | - | G5O_RS10040 | -
NAtex: Sodium transport via diffusion (extracellular to periplasm) | Sodium [extracellular space] <=> Sodium [periplasm] | several | - | G5O_RS10040 | -
NH4tex: Ammonia transport via diffusion (extracellular to periplasm) | Ammonium [extracellular space] <=> Ammonium [periplasm] | several | - | G5O_RS10040 (can also be spontaneous) | -
NI2tex: Nickel transport via diffusion (extracellular to periplasm) | Nickel [extracellular space] <=> Nickel [periplasm] | several | - | G5O_RS10040 | -
NO2tex: Nitrite transport via diffusion (extracellular to periplasm) | Nitrite [extracellular space] <=> Nitrite [periplasm] | several | - | G5O_RS10040 | -
NO3tex: Nitrate transport via diffusion (extracellular to periplasm) | Nitrate [extracellular space] <=> Nitrate [periplasm] | several | - | G5O_RS10040 | -
OAAtex: Oxaloacetate transport via diffusion extracellular to periplasm | Oxaloacetate [extracellular space] <=> Oxaloacetate [periplasm] | several | 5.3.2.2 | - | -
ORNtex: Ornithine transport via diffusion (extracellular to periplasm) | Ornithine [extracellular space] <=> Ornithine [periplasm] | several | - | - | -
OROTtex: Orotate transport via diffusion (extracellular to periplasm) | Orotate [extracellular space] <=> Orotate [periplasm] | several | - | - | -
PItex: Phosphate transport via diffusion (extracellular to periplasm) | Phosphate [extracellular space] <=> Phosphate [periplasm] | several | - | G5O_RS10040 | -
PPAtex: Propionate transport via diffusion | Propionate (n-C3:0) [extracellular space] <=> Propionate (n-C3:0) [periplasm] | several | - | G5O_RS10040 | -
PYRtex: Pyruvate transport via diffusion (extracellular to periplasm) | Pyruvate [extracellular space] <=> Pyruvate [periplasm] | several | - | G5O_RS10040 | -
SO3tex: Sulfite transport via diffusion (extracellular to periplasm) | Sulfite [extracellular space] <=> Sulfite [periplasm] | several | - | G5O_RS10040 | -
SO4tex: Sulfate transport via diffusion (extracellular to periplasm) | Sulfate [extracellular space] <=> Sulfate [periplasm] | several | - | G5O_RS10040 | -
SUCCtex: Succinate transport via diffusion (extracellular to periplasm) | Succinate [extracellular space] <=> Succinate [periplasm] | several | - | - | -
SUCRtex: Sucrose transport transport via diffusion (extracellular to periplasm) | Sucrose [extracellular space] <=> Sucrose [periplasm] | several | - | - | -
TYRtex: L-tyrosine transport via diffusion (extracellular to periplasm) | L-Tyrosine [extracellular space] <=> L-Tyrosine [periplasm] | several | - | - | -
VALtex: L-valine transport via diffusion (extracellular to periplasm) | L-Valine [extracellular space] <=> L-Valine [periplasm] | several | - | G5O_RS10040 | -
Zn2tex: Zinc (Zn+2) transport via diffusion (extracellular to periplasm) | Zinc [extracellular space] <=> Zinc [periplasm] | several | - | G5O_RS10040 | -